Phenylalanine, tyrosine and tryptophan biosynthesis - Flavobacterium endoglycinae
KEGG pathway fen00400
Organism: Flavobacterium endoglycinae (Prokaryotes > Bacteria > Bacteroidota > Flavobacterium)
Derived from the reference map by orthology, which does not show that the pathway is active here.
Class: Metabolism > Amino acid metabolism

## Tryptophan biosynthesis, chorismate => tryptophan (module M00023, complete in this genome)
Step 1: Chorismate => Anthranilate. Chorismate + Ammonia <=> Anthranilate + Pyruvate + H2O (R00985, EC 4.1.3.27). Catalysed by anthranilate synthase component I: J0383_16810; anthranilate synthase component II: J0383_16800. Alternatively: Chorismate + L-Glutamine <=> Anthranilate + Pyruvate + L-Glutamate (R00986, EC 4.1.3.27). Catalysed by anthranilate synthase component I: J0383_16810; anthranilate synthase component II: J0383_16800.
Step 2: Anthranilate <=> N-(5-Phospho-D-ribosyl)anthranilate. N-(5-Phospho-D-ribosyl)anthranilate + Diphosphate <=> Anthranilate + 5-Phospho-alpha-D-ribose 1-diphosphate (R01073, EC 2.4.2.18). Catalysed by anthranilate phosphoribosyltransferase: trpD (J0383_16795).
Step 3: N-(5-Phospho-D-ribosyl)anthranilate <=> 1-(2-Carboxyphenylamino)-1-deoxy-D-ribulose 5-phosphate (R03509, EC 5.3.1.24). Catalysed by phosphoribosylanthranilate isomerase: J0383_16785.
Step 4: 1-(2-Carboxyphenylamino)-1-deoxy-D-ribulose 5-phosphate <=> Indoleglycerol phosphate. 1-(2-Carboxyphenylamino)-1-deoxy-D-ribulose 5-phosphate <=> Indoleglycerol phosphate + CO2 + H2O (R03508, EC 4.1.1.48). Catalysed by indole-3-glycerol phosphate synthase: trpC (J0383_16790).
Step 5: Indoleglycerol phosphate <=> L-Tryptophan. L-Serine + Indoleglycerol phosphate <=> L-Tryptophan + D-Glyceraldehyde 3-phosphate + H2O (R02722, EC 4.2.1.20). Catalysed by tryptophan synthase alpha chain: J0383_16765; tryptophan synthase beta chain: trpB (J0383_16780).

## Shikimate pathway, phosphoenolpyruvate + erythrose-4P => chorismate (module M00022, partly present)
Step 1: Phosphoenolpyruvate + D-Erythrose 4-phosphate => 2-Dehydro-3-deoxy-D-arabino-heptonate 7-phosphate. Reaction R01826. No gene is listed for this step.
Step 2: 2-Dehydro-3-deoxy-D-arabino-heptonate 7-phosphate => 3-Dehydroquinate. 2-Dehydro-3-deoxy-D-arabino-heptonate 7-phosphate <=> 3-Dehydroquinate + Orthophosphate (R03083, EC 4.2.3.4). Catalysed by 3-dehydroquinate synthase: aroB (J0383_22775).
Step 3: 3-Dehydroquinate <=> 3-Dehydroshikimate. 3-Dehydroquinate <=> 3-Dehydroshikimate + H2O (R03084, EC 4.2.1.10). Catalysed by 3-dehydroquinate dehydratase II: aroQ (J0383_15340).
Step 4: 3-Dehydroshikimate <=> Shikimate. Reaction R02413. No gene is listed for this step.
Step 5: Shikimate => Shikimate 3-phosphate. ATP + Shikimate <=> ADP + Shikimate 3-phosphate (R02412, EC 2.7.1.71). Catalysed by shikimate kinase: J0383_15705.
Step 6: Shikimate 3-phosphate <=> 5-O-(1-Carboxyvinyl)-3-phosphoshikimate. Phosphoenolpyruvate + Shikimate 3-phosphate <=> Orthophosphate + 5-O-(1-Carboxyvinyl)-3-phosphoshikimate (R03460, EC 2.5.1.19). Catalysed by 3-phosphoshikimate 1-carboxyvinyltransferase: aroA (J0383_13485).
Step 7: 5-O-(1-Carboxyvinyl)-3-phosphoshikimate => Chorismate. 5-O-(1-Carboxyvinyl)-3-phosphoshikimate <=> Chorismate + Orthophosphate (R01714, EC 4.2.3.5). Catalysed by chorismate synthase: aroC (J0383_18480).

## Phenylalanine biosynthesis, chorismate => phenylpyruvate => phenylalanine (module M00024, partly present)
Step 1: Chorismate <=> Prephenate (R01715, EC 5.4.99.5). Catalysed by chorismate mutase: J0383_13445.
Step 2: Prephenate => Phenylpyruvate. Prephenate <=> Phenylpyruvate + H2O + CO2 (R01373, EC 4.2.1.51). Catalysed by prephenate dehydratase: J0383_13430.
Step 3: Phenylpyruvate <=> L-Phenylalanine. L-Phenylalanine + 2-Oxoglutarate <=> Phenylpyruvate + L-Glutamate (R00694, EC 2.6.1.1, 2.6.1.9). Catalysed by aspartate aminotransferase: J0383_03940, J0383_06850; histidinol-phosphate aminotransferase: hisC (J0383_23135).

## Tyrosine biosynthesis, chorismate => HPP => tyrosine (module M00025, partly present)
Step 1: Chorismate <=> Prephenate. Reaction R01715 (J0383_13445), as in step 1 of module M00024.
Step 2: Prephenate <=> 3-(4-Hydroxyphenyl)pyruvate. Prephenate + NAD+ <=> 3-(4-Hydroxyphenyl)pyruvate + CO2 + NADH + H+ (R01728, EC 1.3.1.12). Catalysed by prephenate dehydrogenase: J0383_13440.
Step 3: 3-(4-Hydroxyphenyl)pyruvate <=> L-Tyrosine. L-Tyrosine + 2-Oxoglutarate <=> 3-(4-Hydroxyphenyl)pyruvate + L-Glutamate (R00734, EC 2.6.1.1, 2.6.1.9). Catalysed by aspartate aminotransferase: J0383_03940, J0383_06850; histidinol-phosphate aminotransferase: hisC.

## Further reactions
* L-Arogenate => L-Phenylalanine. L-Arogenate <=> L-Phenylalanine + H2O + CO2 (R00691, EC 4.2.1.51). Catalysed by prephenate dehydratase: J0383_13430.
* Indoleglycerol phosphate <=> Indole. Indoleglycerol phosphate <=> Indole + D-Glyceraldehyde 3-phosphate (R02340, EC 4.2.1.20). Catalysed by tryptophan synthase alpha chain: J0383_16765; tryptophan synthase beta chain: trpB.
* Indole => L-Tryptophan. L-Serine + Indole <=> L-Tryptophan + H2O (R00674, EC 4.2.1.20). Catalysed by tryptophan synthase alpha chain: J0383_16765; tryptophan synthase beta chain: trpB.
* L-Phenylalanine => L-Tyrosine. Tetrahydrobiopterin + L-Phenylalanine + Oxygen <=> Dihydrobiopterin + L-Tyrosine + H2O (R01795, EC 1.14.16.1). Catalysed by phenylalanine-4-hydroxylase: J0383_06040.

## Modules complete in this genome
* Tryptophan biosynthesis, chorismate => tryptophan (M00023)
